Organism: Elaeis guineensis
Source: MapMan bin assignment (PLAZA 5.0)

MRE11-RAD50-NBS1 (MRN) complex (4):
p5.00_sc00009_p0186, p5.00_sc00022_p0093, p5.00_sc00163_p0007, p5.00_sc00321_p0005

Regulatory protein for RAD50 nuclear import (1):
p5.00_sc00139_p0006

SsDNA endonuclease (1):
p5.00_sc00096_p0049

MapMan bin: Cell cycle organisation > mitosis and meiosis > meiotic recombination > meiotic double strand break processing
Identifier: 13.3.5.3
Parent bin: Cell cycle organisation > mitosis and meiosis > meiotic recombination
Child terms with annotated genes: Cell cycle organisation > mitosis and meiosis > meiotic recombination > meiotic double strand break processing > MRE11-RAD50-NBS1 (MRN) complex (4); Cell cycle organisation > mitosis and meiosis > meiotic recombination > meiotic double strand break processing > regulatory protein for RAD50 nuclear import (PHS1) (1); Cell cycle organisation > mitosis and meiosis > meiotic recombination > meiotic double strand break processing > ssDNA endonuclease (COM1/SAE2) (1)
